Pathway: Mismatch repair - Spiroplasma chrysopicola
KEGG pathway scr03430
Organism: Spiroplasma chrysopicola (Prokaryotes > Bacteria > Mycoplasmatota > Spiroplasma)
Derived from the reference map by orthology, which does not show that the pathway is active here.
Class: Genetic Information Processing > Replication and repair

DNA mismatch repair (MMR) is a highly conserved biological pathway that plays a key role in maintaining genomic stability. MMR corrects DNA mismatches generated during DNA replication, thereby preventing mutations from becoming permanent in dividing cells. MMR also suppresses homologous recombination and was recently shown to play a role in DNA damage signaling. Defects in MMR are associated with genome-wide instability, predisposition to certain types of cancer including HNPCC, resistance to certain chemotherapeutic agents, and abnormalities in meiosis and sterility in mammalian systems. The Escherichia coli MMR pathway has been extensively studied and is well characterized. In E. coli, the mismatch-activated MutS-MutL-ATP complex licenses MutH to incise the nearest unmethylated GATC sequence. UvrD and an exonuclease generate a gap. This gap is filled by pol III and DNA ligase. The GATC sites are then methylated by Dam. Several human MMR proteins have been identified based on their homology to E. coli MMR proteins. These include human homologs of MutS and MutL. Although E. coli MutS and MutL proteins are homodimers, human MutS and MutL homologs are heterodimers. The role of hemimethylated dGATC sites as a signal for strand discrimination is not conserved from E. coli to human. Human MMR is presumed to be nick-directed in vivo, and is thought to discriminate daughter and template strands using a strand-specific nick.

## Genes
  pcrA (SCHRY_v1c02250): ATP-dependent DNA helicase [K03657; EC 5.6.2.4]
  xseA (SCHRY_v1c05280): exodeoxyribonuclease VII large subunit [K03601; EC 3.1.11.6]
  xseB (SCHRY_v1c05270): putative exodeoxyribonuclease vII small subunit protein [K03602; EC 3.1.11.6]
  ssbA (SCHRY_v1c00250): single-strand DNA-binding protein [K03111]
  SCHRY_v1c03950: single-stranded DNA-binding protein [K03111]
  dnaE (SCHRY_v1c07600): DNA polymerase III subunit alpha [K02337; EC 2.7.7.7]
  polC (SCHRY_v1c03250): DNA polymerase III subunit alpha (PolC) [K03763; EC 2.7.7.7]
  dnaN (SCHRY_v1c00020): DNA polymerase III subunit beta [K02338; EC 2.7.7.7]
  dnaX (SCHRY_v1c00070): DNA polymerase III subunits gamma and tau [K02343; EC 2.7.7.7]
  holA (SCHRY_v1c01130): DNA polymerase III subunit delta [K02340; EC 2.7.7.7]
  holB (SCHRY_v1c00100): DNA polymerase III subunit delta' [K02341; EC 2.7.7.7]
  ligA (SCHRY_v1c08880): NAD-dependent DNA ligase [K01972; EC 6.5.1.2]
  dam (SCHRY_v1c09360): DNA adenine methylase [K06223; EC 2.1.1.72]
